Organism: Homo sapiens

Components:
- APBA3 (Amyloid-beta A4 precursor protein-binding family A member 3, UniProt O96018)
- APP (Amyloid-beta precursor protein, UniProt P05067)
- APLP1 (Amyloid beta precursor like protein 1, UniProt P51693)
- APLP2 (Amyloid beta precursor like protein 2, UniProt Q06481)
- NFX1 (Transcriptional repressor NF-X1, UniProt Q12986)
- TJAP1 (Tight junction-associated protein 1, UniProt Q5JTD0)
- IQSEC2 (IQ motif and SEC7 domain-containing protein 2, UniProt Q5JU85)
- RNF25 (E3 ubiquitin-protein ligase RNF25, UniProt Q96BH1)
- APBA2 (Amyloid-beta A4 precursor protein-binding family A member 2, UniProt Q99767)
- USP20 (Ubiquitin carboxyl-terminal hydrolase 20, UniProt Q9Y2K6)

Evidence: machine learning method evidence used in automatic assertion (ECO:0008004)

Complex: Predicted complex APBA2-APBA3-APLP1-APLP2 and others
Complex Portal accession: CPX-26270